Organism: Novosphingobium aerophilum. Proteins placed by automatic annotation (unreviewed entries).

Sub-pathway: FAD from FMN
Step 1 of 1: FAD synthase (EC 2.7.7.2); riboflavin kinase (EC 2.7.1.26). Genes: H7F49_08770 (A0A7X1F7H9)
  FMN + ATP + H(+) = FAD + diphosphate [RHEA:17237]
  riboflavin + ATP = FMN + ADP + H(+) [RHEA:14357]

Pathway: FAD biosynthesis (cofactor biosynthesis) in Novosphingobium aerophilum.
